Pathway: Purine metabolism - Schistocerca gregaria (desert locust)
KEGG pathway sgre00230
Organism: Schistocerca gregaria (desert locust) (Eukaryotes > Animals > Insects > other Insecta)
Derived from the reference map by orthology, which does not show that the pathway is active here.
Class: Metabolism > Nucleotide metabolism

## De novo purine biosynthesis, PRPP + glutamine => IMP (module M00048, complete in this genome)
Step 1: 5-Phospho-alpha-D-ribose 1-diphosphate + L-Glutamine => 5-Phosphoribosylamine. 5-Phosphoribosylamine + Diphosphate + L-Glutamate <=> L-Glutamine + 5-Phospho-alpha-D-ribose 1-diphosphate + H2O (R01072, EC 2.4.2.14). Catalysed by amidophosphoribosyltransferase: 126299364, 126320414.
Step 2: 5-Phosphoribosylamine => 5'-Phosphoribosylglycinamide. ATP + 5-Phosphoribosylamine + Glycine <=> ADP + Orthophosphate + 5'-Phosphoribosylglycinamide (R04144, EC 6.3.4.13). Catalysed by phosphoribosylamine--glycine ligase / phosphoribosylglycinamide formyltransferase / phosphoribosylformylglycinamidine cyclo-ligase: 126266788, Gart (126354610).
Step 3: 5'-Phosphoribosylglycinamide => 5'-Phosphoribosyl-N-formylglycinamide. 10-Formyltetrahydrofolate + 5'-Phosphoribosylglycinamide <=> Tetrahydrofolate + 5'-Phosphoribosyl-N-formylglycinamide (R04325, EC 2.1.2.2). Catalysed by phosphoribosylamine--glycine ligase / phosphoribosylglycinamide formyltransferase / phosphoribosylformylglycinamidine cyclo-ligase: 126266788, Gart.
Step 4: 5'-Phosphoribosyl-N-formylglycinamide => 2-(Formamido)-N1-(5'-phosphoribosyl)acetamidine. ATP + 5'-Phosphoribosyl-N-formylglycinamide + L-Glutamine + H2O <=> ADP + Orthophosphate + 2-(Formamido)-N1-(5'-phosphoribosyl)acetamidine + L-Glutamate (R04463, EC 6.3.5.3). Catalysed by phosphoribosylformylglycinamidine synthase: Pfas (126281265).
Step 5: 2-(Formamido)-N1-(5'-phosphoribosyl)acetamidine => Aminoimidazole ribotide. ATP + 2-(Formamido)-N1-(5'-phosphoribosyl)acetamidine <=> ADP + Orthophosphate + Aminoimidazole ribotide (R04208, EC 6.3.3.1). Catalysed by phosphoribosylamine--glycine ligase / phosphoribosylglycinamide formyltransferase / phosphoribosylformylglycinamidine cyclo-ligase: 126266788, Gart.
Step 6: Aminoimidazole ribotide => 5-Carboxyamino-1-(5-phospho-D-ribosyl)imidazole. Reaction R07404. No gene is listed for this step.
Step 7: 5-Carboxyamino-1-(5-phospho-D-ribosyl)imidazole <=> 1-(5-Phospho-D-ribosyl)-5-amino-4-imidazolecarboxylate. Reaction R07405. No gene is listed for this step.
Alternative to steps 6-7: Aminoimidazole ribotide <=> 1-(5-Phospho-D-ribosyl)-5-amino-4-imidazolecarboxylate. 1-(5-Phospho-D-ribosyl)-5-amino-4-imidazolecarboxylate <=> Aminoimidazole ribotide + CO2 (R04209, EC 4.1.1.21). Catalysed by phosphoribosylaminoimidazole carboxylase / phosphoribosylaminoimidazole-succinocarboxamide synthase: Paics (126299365).
Step 8: 1-(5-Phospho-D-ribosyl)-5-amino-4-imidazolecarboxylate <=> 1-(5'-Phosphoribosyl)-5-amino-4-(N-succinocarboxamide)-imidazole. ATP + 1-(5-Phospho-D-ribosyl)-5-amino-4-imidazolecarboxylate + L-Aspartate <=> ADP + Orthophosphate + 1-(5'-Phosphoribosyl)-5-amino-4-(N-succinocarboxamide)-imidazole (R04591, EC 6.3.2.6). Catalysed by phosphoribosylaminoimidazole carboxylase / phosphoribosylaminoimidazole-succinocarboxamide synthase: Paics; phosphoribosylaminoimidazole-succinocarboxamide synthase: 126320415.
Step 9: 1-(5'-Phosphoribosyl)-5-amino-4-(N-succinocarboxamide)-imidazole <=> 1-(5'-Phosphoribosyl)-5-amino-4-imidazolecarboxamide. 1-(5'-Phosphoribosyl)-5-amino-4-(N-succinocarboxamide)-imidazole <=> Fumarate + 1-(5'-Phosphoribosyl)-5-amino-4-imidazolecarboxamide (R04559, EC 4.3.2.2). Catalysed by adenylosuccinate lyase: 126304680, Adsl (126324953).
Step 10: 1-(5'-Phosphoribosyl)-5-amino-4-imidazolecarboxamide => 1-(5'-Phosphoribosyl)-5-formamido-4-imidazolecarboxamide. 10-Formyltetrahydrofolate + 1-(5'-Phosphoribosyl)-5-amino-4-imidazolecarboxamide <=> Tetrahydrofolate + 1-(5'-Phosphoribosyl)-5-formamido-4-imidazolecarboxamide (R04560, EC 2.1.2.3). Catalysed by phosphoribosylaminoimidazolecarboxamide formyltransferase / IMP cyclohydrolase: 126293737, 126320413.
Step 11: 1-(5'-Phosphoribosyl)-5-formamido-4-imidazolecarboxamide <=> IMP. IMP + H2O <=> 1-(5'-Phosphoribosyl)-5-formamido-4-imidazolecarboxamide (R01127, EC 3.5.4.10). Catalysed by phosphoribosylaminoimidazolecarboxamide formyltransferase / IMP cyclohydrolase: 126293737, 126320413.

## Adenine ribonucleotide degradation, AMP => Urate (module M00958, complete in this genome)
Step 1: AMP => IMP. AMP + H2O <=> IMP + Ammonia (R00181, EC 3.5.4.6). Catalysed by AMP deaminase: 126322390, 126360846.
Step 2: IMP => Inosine. IMP + H2O <=> Inosine + Orthophosphate (R01126, EC 3.1.3.5). Catalysed by 5'-nucleotidase: Nt5b (126275603), 126278552, 126317483; 5'-nucleotidase: 126335184.
Step 3: From the substrate of step 1: AMP => Adenosine. AMP + H2O <=> Adenosine + Orthophosphate (R00183, EC 3.1.3.5). Catalysed by 5'-nucleotidase: Nt5b, 126278552, 126317483; 5'-nucleotidase: 126335184.
Step 4: Adenosine => Inosine. Adenosine + H2O <=> Inosine + Ammonia (R01560, EC 3.5.4.4). Catalysed by adenosine deaminase: 126334554, 126334555.
Step 5: Inosine <=> Hypoxanthine. Inosine + Orthophosphate <=> Hypoxanthine + alpha-D-Ribose 1-phosphate (R01863, EC 2.4.2.1). Catalysed by purine-nucleoside phosphorylase: 126354813, 126356050.
Step 6: Hypoxanthine => Xanthine. Hypoxanthine + NAD+ + H2O <=> Xanthine + NADH + H+ (R01768, EC 1.17.1.4). Catalysed by xanthine dehydrogenase/oxidase: ry (126278953), 126284055, 126284100, 126284101, 126284382, 126285446, 126334824. Alternatively: Hypoxanthine + Oxygen + H2O <=> Xanthine + Hydrogen peroxide (R01769, EC 1.17.3.2). Catalysed by xanthine dehydrogenase/oxidase: ry, 126284055, 126284100, 126284101, 126284382, 126285446, 126334824.
Step 7: Xanthine => Urate. Xanthine + NAD+ + H2O <=> Urate + NADH + H+ (R02103, EC 1.17.1.4). Catalysed by xanthine dehydrogenase/oxidase: ry, 126284055, 126284100, 126284101, 126284382, 126285446, 126334824. Alternatively: Xanthine + H2O + Oxygen <=> Urate + Hydrogen peroxide (R02107, EC 1.17.3.2). Catalysed by xanthine dehydrogenase/oxidase: ry, 126284055, 126284100, 126284101, 126284382, 126285446, 126334824.

## Adenine ribonucleotide biosynthesis, IMP => ADP,ATP (module M00049, complete in this genome)
Step 1: IMP => N6-(1,2-Dicarboxyethyl)-AMP. GTP + IMP + L-Aspartate <=> GDP + Orthophosphate + N6-(1,2-Dicarboxyethyl)-AMP (R01135, EC 6.3.4.4). Catalysed by adenylosuccinate synthase: 126318286, Adss (126363549).
Step 2: N6-(1,2-Dicarboxyethyl)-AMP => AMP. N6-(1,2-Dicarboxyethyl)-AMP <=> Fumarate + AMP (R01083, EC 4.3.2.2). Catalysed by adenylosuccinate lyase: 126304680, Adsl.
Step 3: AMP <=> ADP. ATP + AMP <=> 2 ADP (R00127, EC 2.7.4.3). Catalysed by adenylate kinase: Ak1 (126272537), 126315621, 126326207, Ak2 (126355410); adenylate kinase: Ak6 (126272163). Alternatively: Nucleoside triphosphate + AMP <=> NDP + ADP (R00333, EC 2.7.4.10). Catalysed by nucleoside-triphosphate--adenylate kinase: Ak3 (126298865).
Step 4: ADP <=> ATP. ATP + NDP <=> ADP + Nucleoside triphosphate (R00331, EC 2.7.4.6). Catalysed by nucleoside-diphosphate kinase: nmdyn-D7 (126272936), 126313318, nmdyn-D6 (126323789), awd (126365783).

## Guanine ribonucleotide biosynthesis, IMP => GDP,GTP (module M00050, complete in this genome)
Step 1: IMP => Xanthosine 5'-phosphate. IMP + NAD+ + H2O <=> Xanthosine 5'-phosphate + NADH + H+ (R01130, EC 1.1.1.205). Catalysed by IMP dehydrogenase: ras (126297522).
Step 2: Xanthosine 5'-phosphate => GMP. ATP + Xanthosine 5'-phosphate + Ammonia <=> AMP + Diphosphate + GMP (R01230, EC 6.3.5.2). Catalysed by GMP synthase (glutamine-hydrolysing): 126315299, bur (126319908). Alternatively: ATP + Xanthosine 5'-phosphate + L-Glutamine + H2O <=> AMP + Diphosphate + GMP + L-Glutamate (R01231, EC 6.3.5.2). Catalysed by GMP synthase (glutamine-hydrolysing): 126315299, bur.
Step 3: GMP <=> GDP. ATP + GMP <=> ADP + GDP (R00332, EC 2.7.4.8). Catalysed by guanylate kinase: 126267161.
Step 4: GDP <=> GTP. ATP + GDP <=> ADP + GTP (R00330, EC 2.7.4.6). Catalysed by nucleoside-diphosphate kinase: nmdyn-D7, 126313318, nmdyn-D6, awd.

## Guanine ribonucleotide degradation, GMP => Urate (module M00959, complete in this genome)
Step 1: GMP => Guanosine. GMP + H2O <=> Guanosine + Orthophosphate (R01227, EC 3.1.3.5). Catalysed by 5'-nucleotidase: Nt5b, 126278552, 126317483; 5'-nucleotidase: 126335184.
Step 2: Guanosine <=> Guanine. Guanosine + Orthophosphate <=> Guanine + alpha-D-Ribose 1-phosphate (R02147, EC 2.4.2.1). Catalysed by purine-nucleoside phosphorylase: 126354813, 126356050.
Step 3: Guanine => Xanthine. Guanine + H2O <=> Xanthine + Ammonia (R01676, EC 3.5.4.3). Catalysed by guanine deaminase: DhpD (126293689).
Step 4: Xanthine => Urate. Reaction R02103 (ry, 126284055, 126284100, 126284101, 126284382, 126285446, 126334824), as in step 7 of module M00958. Alternatively: Reaction R02107 (ry, 126284055, 126284100, 126284101, 126284382, 126285446, 126334824), as in step 7 of module M00958.

## Deoxyribonucleotide biosynthesis, ADP/GDP/CDP/UDP => dATP/dGTP/dCTP/dUTP (module M00053, complete in this genome)
Step 1: ADP => dADP. dADP + Thioredoxin disulfide + H2O <=> Thioredoxin + ADP (R02017, EC 1.17.4.1). Catalysed by ribonucleoside-diphosphate reductase subunit M1: RnrL (126277880), 126316736; ribonucleoside-diphosphate reductase subunit M2: 126304978.
Step 2: dADP <=> dATP. ATP + dADP <=> ADP + dATP (R01137, EC 2.7.4.6). Catalysed by nucleoside-diphosphate kinase: nmdyn-D7, 126313318, nmdyn-D6, awd.
Step 3: New starting compound: GDP => dGDP. dGDP + Thioredoxin disulfide + H2O <=> GDP + Thioredoxin (R02019, EC 1.17.4.1). Catalysed by ribonucleoside-diphosphate reductase subunit M1: RnrL, 126316736; ribonucleoside-diphosphate reductase subunit M2: 126304978.
Step 4: dGDP <=> dGTP. ATP + dGDP <=> ADP + dGTP (R01857, EC 2.7.4.6). Catalysed by nucleoside-diphosphate kinase: nmdyn-D7, 126313318, nmdyn-D6, awd.
Step 5: New starting compound: CDP => dCDP. dCDP + Thioredoxin disulfide + H2O <=> Thioredoxin + CDP (R02024, EC 1.17.4.1). Catalysed by ribonucleoside-diphosphate reductase subunit M1: RnrL, 126316736; ribonucleoside-diphosphate reductase subunit M2: 126304978.
Step 6: dCDP => dCTP. ATP + dCDP <=> ADP + dCTP (R02326, EC 2.7.4.6). Catalysed by nucleoside-diphosphate kinase: nmdyn-D7, 126313318, nmdyn-D6, awd.
Step 7: New starting compound: UDP => dUDP. dUDP + Thioredoxin disulfide + H2O <=> Thioredoxin + UDP (R02018, EC 1.17.4.1). Catalysed by ribonucleoside-diphosphate reductase subunit M1: RnrL, 126316736; ribonucleoside-diphosphate reductase subunit M2: 126304978.
Step 8: dUDP => dUTP. ATP + dUDP <=> ADP + dUTP (R02331, EC 2.7.4.6). Catalysed by nucleoside-diphosphate kinase: nmdyn-D7, 126313318, nmdyn-D6, awd.

## Purine degradation, xanthine => urea (module M00546, partly present)
Step 1: Xanthine => Urate. Reaction R02103 (ry, 126284055, 126284100, 126284101, 126284382, 126285446, 126334824), as in step 7 of module M00958. Alternatively: Reaction R02107 (ry, 126284055, 126284100, 126284101, 126284382, 126285446, 126334824), as in step 7 of module M00958.
Step 2: Urate => 5-Hydroxyisourate. Urate + Oxygen + H2O <=> 5-Hydroxyisourate + Hydrogen peroxide (R02106, EC 1.7.3.3). Catalysed by urate oxidase: Uro (126272511).
Step 3: 5-Hydroxyisourate => 5-Hydroxy-2-oxo-4-ureido-2,5-dihydro-1H-imidazole-5-carboxylate. Reaction R06601. No gene is listed for this step.
Step 4: 5-Hydroxy-2-oxo-4-ureido-2,5-dihydro-1H-imidazole-5-carboxylate => (S)-Allantoin. Reaction R06604. No gene is listed for this step.
Step 5: (S)-Allantoin <=> Allantoate. (S)-Allantoin + H2O <=> Allantoate (R02425, EC 3.5.2.5). Catalysed by allantoinase: 126356044.
Step 6: Allantoate <=> Urea. Allantoate + H2O <=> (S)-Ureidoglycolate + Urea (R02422, EC 3.5.3.4). Catalysed by allantoicase: 126356047.

## Further reactions
D-Ribose 5-phosphate => 5-Phospho-alpha-D-ribose 1-diphosphate. ATP + D-Ribose 5-phosphate <=> AMP + 5-Phospho-alpha-D-ribose 1-diphosphate (R01049, EC 2.7.6.1). Catalysed by ribose-phosphate pyrophosphokinase: Prps (126267050), 126319877, 126329588, 126329589.
1-(5'-Phosphoribosyl)-5-amino-4-imidazolecarboxamide <=> 5-Amino-4-imidazolecarboxyamide. 1-(5'-Phosphoribosyl)-5-amino-4-imidazolecarboxamide + Diphosphate <=> 5-Amino-4-imidazolecarboxyamide + 5-Phospho-alpha-D-ribose 1-diphosphate (R04378, EC 2.4.2.7). Catalysed by adenine phosphoribosyltransferase: 126272849, 126318297.
Hypoxanthine => IMP. IMP + Diphosphate <=> Hypoxanthine + 5-Phospho-alpha-D-ribose 1-diphosphate (R01132, EC 2.4.2.8). Catalysed by hypoxanthine phosphoribosyltransferase: 126304726.
Adenine <=> Deoxyadenosine. Deoxyadenosine + Orthophosphate <=> Adenine + 2-Deoxy-D-ribose 1-phosphate (R02557, EC 2.4.2.1). Catalysed by purine-nucleoside phosphorylase: 126354813, 126356050.
Deoxyadenosine => dAMP. ATP + Deoxyadenosine <=> ADP + dAMP (R02089, EC 2.7.1.145). Catalysed by deoxynucleoside kinase: 126273169.
dAMP <=> dADP. ATP + dAMP <=> ADP + dADP (R01547, EC 2.7.4.3). Catalysed by adenylate kinase: Ak1, 126315621, 126326207, Ak2; adenylate kinase: Ak6.
dAMP <=> Deoxyadenosine. dAMP + H2O <=> Deoxyadenosine + Orthophosphate (R02088, EC 3.1.3.5, 3.1.3.89). Catalysed by 5'-nucleotidase: Nt5b, 126278552, 126317483; 5'-deoxynucleotidase: 126323885, 126362190; 5'-nucleotidase: 126335184.
Deoxyadenosine => Deoxyinosine. Deoxyadenosine + H2O <=> Deoxyinosine + Ammonia (R02556, EC 3.5.4.4). Catalysed by adenosine deaminase: 126334554, 126334555.
Deoxyinosine <=> Hypoxanthine. Deoxyinosine + Orthophosphate <=> Hypoxanthine + 2-Deoxy-D-ribose 1-phosphate (R02748, EC 2.4.2.1). Catalysed by purine-nucleoside phosphorylase: 126354813, 126356050.
Adenine => 8-Hydroxyadenine. Adenine + NAD+ + H2O <=> 8-Hydroxyadenine + NADH + H+ (R12987, EC 1.17.1.4). Catalysed by xanthine dehydrogenase/oxidase: ry, 126284055, 126284100, 126284101, 126284382, 126285446, 126334824.
8-Hydroxyadenine => 2,8-Dihydroxyadenine. 8-Hydroxyadenine + NAD+ + H2O <=> 2,8-Dihydroxyadenine + NADH + H+ (R12988, EC 1.17.1.4). Catalysed by xanthine dehydrogenase/oxidase: ry, 126284055, 126284100, 126284101, 126284382, 126285446, 126334824.
8-Hydroxyadenine => 2,8-Dihydroxyadenine. 8-Hydroxyadenine + H2O + Oxygen <=> 2,8-Dihydroxyadenine + Hydrogen peroxide (R12990, EC 1.17.3.2). Catalysed by xanthine dehydrogenase/oxidase: ry, 126284055, 126284100, 126284101, 126284382, 126285446, 126334824.
Adenine => 8-Hydroxyadenine. Adenine + H2O + Oxygen <=> 8-Hydroxyadenine + Hydrogen peroxide (R12989, EC 1.17.3.2). Catalysed by xanthine dehydrogenase/oxidase: ry, 126284055, 126284100, 126284101, 126284382, 126285446, 126334824.
AMP <=> Adenine. AMP + Diphosphate <=> Adenine + 5-Phospho-alpha-D-ribose 1-diphosphate (R00190, EC 2.4.2.7). Catalysed by adenine phosphoribosyltransferase: 126272849, 126318297.
Adenosine <=> AMP. ATP + Adenosine <=> ADP + AMP (R00185, EC 2.7.1.20). Catalysed by adenosine kinase: Adk2 (126336438).
Adenosine <=> Adenine. Adenosine + Orthophosphate <=> Adenine + alpha-D-Ribose 1-phosphate (R01561, EC 2.4.2.1). Catalysed by purine-nucleoside phosphorylase: 126354813, 126356050.
Xanthine => Xanthosine 5'-phosphate. Xanthosine 5'-phosphate + Diphosphate <=> Xanthine + 5-Phospho-alpha-D-ribose 1-diphosphate (R02142, EC 2.4.2.8). Catalysed by hypoxanthine phosphoribosyltransferase: 126304726.
Xanthosine 5'-phosphate => Xanthosine. Xanthosine 5'-phosphate + H2O <=> Xanthosine + Orthophosphate (R02719, EC 3.1.3.5). Catalysed by 5'-nucleotidase: Nt5b, 126278552, 126317483; 5'-nucleotidase: 126335184.
Xanthosine <=> Xanthine. Xanthosine + Orthophosphate <=> Xanthine + alpha-D-Ribose 1-phosphate (R02297, EC 2.4.2.1). Catalysed by purine-nucleoside phosphorylase: 126354813, 126356050.
P1,P4-Bis(5'-adenosyl)tetraphosphate => ATP. P1,P4-Bis(5'-adenosyl)tetraphosphate + H2O <=> ATP + AMP (R00184, EC 3.6.1.17). Catalysed by bis(5'-nucleosidyl)-tetraphosphatase: Apf (126266896).
ATP => ADP. ATP + H2O <=> ADP + Orthophosphate (R00086, EC 3.6.1.15). Catalysed by nucleoside-triphosphatase: 126267465.
ATP => 3',5'-Cyclic AMP. ATP <=> 3',5'-Cyclic AMP + Diphosphate (R00089, EC 4.6.1.1). Catalysed by adenylate cyclase 2: Adcy2 (126355193); adenylate cyclase 3: Ac3 (126335781); adenylate cyclase 5: 126295328.
3',5'-Cyclic AMP => AMP. 3',5'-Cyclic AMP + H2O <=> AMP (R00191, EC 3.1.4.17, 3.1.4.53). Catalysed by cAMP-specific phosphodiesterase 4: 126297841; dual 3',5'-cyclic-AMP and -GMP phosphodiesterase 11: 126336656; calcium/calmodulin-dependent 3',5'-cyclic nucleotide phosphodiesterase: 126268013; cGMP-dependent 3',5'-cyclic phosphodiesterase: 126278948, 126279039; high affinity cAMP-specific and IBMX-insensitive 3',5'-cyclic phosphodiesterase 8: Pde8 (126272075); cAMP and cAMP-inhibited cGMP 3',5'-cyclic phosphodiesterase 10: 126267692.
GMP => IMP. IMP + Ammonia + NADP+ <=> GMP + NADPH + H+ (R01134, EC 1.7.1.7). Catalysed by GMP reductase: 126278195.
Guanine => GMP. GMP + Diphosphate <=> Guanine + 5-Phospho-alpha-D-ribose 1-diphosphate (R01229, EC 2.4.2.8). Catalysed by hypoxanthine phosphoribosyltransferase: 126304726.
GDP => GMP. GDP + H2O <=> GMP + Orthophosphate (R00328, EC 3.6.1.6). Catalysed by ectonucleoside triphosphate diphosphohydrolase 5/6: NTPase (126291698); soluble calcium-activated nucleotidase 1: 126335322, 126356324.
dGTP => dGMP. dGTP + H2O <=> dGMP + Diphosphate (R01855, EC 3.6.1.-). Catalysed by XTP/dITP diphosphohydrolase: 126272545, 126304681.
dGMP <=> Deoxyguanosine. dGMP + H2O <=> Deoxyguanosine + Orthophosphate (R01968, EC 3.1.3.5, 3.1.3.89). Catalysed by 5'-nucleotidase: Nt5b, 126278552, 126317483; 5'-deoxynucleotidase: 126323885, 126362190; 5'-nucleotidase: 126335184.
Deoxyguanosine <=> dGMP. ATP + Deoxyguanosine <=> ADP + dGMP (R01967, EC 2.7.1.145). Catalysed by deoxynucleoside kinase: 126273169.
dGMP <=> dGDP. ATP + dGMP <=> ADP + dGDP (R02090, EC 2.7.4.8). Catalysed by guanylate kinase: 126267161.
N6-Succino-2-amino-2'-deoxyadenylate => dZMP. N6-Succino-2-amino-2'-deoxyadenylate <=> dZMP + Fumarate (R12851, EC 4.3.2.2). Catalysed by adenylosuccinate lyase: 126304680, Adsl.
dZMP => dZDP. dZMP + ATP <=> dZDP + ADP (R12852, EC 2.7.4.8). Catalysed by guanylate kinase: 126267161.
dZDP => dZTP. dZDP + ATP <=> dZTP + ADP (R12853, EC 2.7.4.6). Catalysed by nucleoside-diphosphate kinase: nmdyn-D7, 126313318, nmdyn-D6, awd.
Deoxyguanosine <=> Guanine. Deoxyguanosine + Orthophosphate <=> Guanine + 2-Deoxy-D-ribose 1-phosphate (R01969, EC 2.4.2.1). Catalysed by purine-nucleoside phosphorylase: 126354813, 126356050.
Guanosine 3',5'-bis(diphosphate) <=> GDP. Guanosine 3',5'-bis(diphosphate) + H2O <=> GDP + Diphosphate (R00336, EC 3.1.7.2). Catalysed by guanosine-3',5'-bis(diphosphate) 3'-pyrophosphohydrolase: Mesh1 (126293328).
GTP => 3',5'-Cyclic GMP. GTP <=> 3',5'-Cyclic GMP + Diphosphate (R00434, EC 4.6.1.1, 4.6.1.2). Catalysed by guanylate cyclase, other: 126278983, Gyc88E (126281270), 126335948, 126365774; adenylate cyclase 2: Adcy2; adenylate cyclase 3: Ac3; adenylate cyclase 5: 126295328; guanylate cyclase soluble subunit alpha: 126282372, 126282438; guanylate cyclase soluble subunit beta: Gycbeta100B (126281618); guanylate cyclase 2F: 126335775; atrial natriuretic peptide receptor 1: 126266758, 126267231, 126267585.
3',5'-Cyclic GMP => GMP. 3',5'-Cyclic GMP + H2O <=> GMP (R01234, EC 3.1.4.17, 3.1.4.35). Catalysed by dual 3',5'-cyclic-AMP and -GMP phosphodiesterase 11: 126336656; calcium/calmodulin-dependent 3',5'-cyclic nucleotide phosphodiesterase: 126268013; retinal rod rhodopsin-sensitive cGMP 3',5'-cyclic phosphodiesterase subunit delta: PrBP (126278168); cGMP-specific 3',5'-cyclic phosphodiesterase, invertebrate: 126355632; cGMP-dependent 3',5'-cyclic phosphodiesterase: 126278948, 126279039; cAMP and cAMP-inhibited cGMP 3',5'-cyclic phosphodiesterase 10: 126267692.
GTP => P1,P4-Bis(5'-guanosyl) tetraphosphate. P1,P4-Bis(5'-guanosyl) tetraphosphate + H2O <=> GTP + GMP (R01232, EC 3.6.1.17). Catalysed by bis(5'-nucleosidyl)-tetraphosphatase: Apf.
IDP <=> ITP. ATP + IDP <=> ADP + ITP (R00722, EC 2.7.4.6). Catalysed by nucleoside-diphosphate kinase: nmdyn-D7, 126313318, nmdyn-D6, awd.
ITP => IMP. ITP + H2O <=> IMP + Diphosphate (R00720, EC 3.6.1.66). Catalysed by XTP/dITP diphosphohydrolase: 126272545, 126304681.
IDP => IMP. IDP + H2O <=> IMP + Orthophosphate (R00961, EC 3.6.1.6). Catalysed by ectonucleoside triphosphate diphosphohydrolase 5/6: NTPase; soluble calcium-activated nucleotidase 1: 126335322, 126356324.
ADP-ribose => D-Ribose 5-phosphate. ADP-ribose + H2O <=> AMP + D-Ribose 5-phosphate (R01054, EC 3.6.1.13). Catalysed by ADP-ribose diphosphatase / 8-oxo-dGDP phosphatase / ADP-D-ribose pyrophosphorylase: 126297490; ADP-ribose diphosphatase: 126284776.
alpha-D-Ribose 1-phosphate <=> D-Ribose 5-phosphate (R01057, EC 5.4.2.2, 5.4.2.7). Catalysed by phosphoglucomutase: Pgm1 (126297866), 126316437, 126355409; phosphoglucomutase / phosphopentomutase: Pgm2a (126278986).
P1,P4-Bis(5'-xanthosyl) tetraphosphate => XTP. P1,P4-Bis(5'-xanthosyl) tetraphosphate + H2O <=> XTP + Xanthosine 5'-phosphate (R02805, EC 3.6.1.17). Catalysed by bis(5'-nucleosidyl)-tetraphosphatase: Apf.
XTP => Xanthosine 5'-phosphate. XTP + H2O <=> Xanthosine 5'-phosphate + Diphosphate (R02720, EC 3.6.1.66). Catalysed by XTP/dITP diphosphohydrolase: 126272545, 126304681.
dIDP <=> dITP. ATP + dIDP <=> ADP + dITP (R03530, EC 2.7.4.6). Catalysed by nucleoside-diphosphate kinase: nmdyn-D7, 126313318, nmdyn-D6, awd.
dITP => 2'-Deoxyinosine 5'-phosphate. dITP + H2O <=> 2'-Deoxyinosine 5'-phosphate + Diphosphate (R03531, EC 3.6.1.66). Catalysed by XTP/dITP diphosphohydrolase: 126272545, 126304681.
Sulfate => Adenylyl sulfate. ATP + Sulfate <=> Diphosphate + Adenylyl sulfate (R00529, EC 2.7.7.4). Catalysed by 3'-phosphoadenosine 5'-phosphosulfate synthase: Papss (126284242).
Adenylyl sulfate => 3'-Phosphoadenylyl sulfate. ATP + Adenylyl sulfate <=> ADP + 3'-Phosphoadenylyl sulfate (R00509, EC 2.7.1.25). Catalysed by 3'-phosphoadenosine 5'-phosphosulfate synthase: Papss.

## Modules complete in this genome
De novo purine biosynthesis, PRPP + glutamine => IMP (M00048)
Adenine ribonucleotide biosynthesis, IMP => ADP,ATP (M00049)
Guanine ribonucleotide biosynthesis, IMP => GDP,GTP (M00050)
Deoxyribonucleotide biosynthesis, ADP/GDP/CDP/UDP => dATP/dGTP/dCTP/dUTP (M00053)
PRPP biosynthesis, ribose-5P => PRPP (M00005)
Guanine ribonucleotide degradation, GMP => Urate (M00959)
Adenine ribonucleotide degradation, AMP => Urate (M00958)
